Galactose metabolism in Novosphingobium rosa NBRC 15208
Subsystem of EMBL GEMs Novosphingobium rosa NBRC 15208, a genome-scale metabolic model of Novosphingobium rosa NBRC 15208. It holds 3 reactions and 1 gene.
The model file names no subsystems; reactions are grouped by the subsystem or pathway that their identifiers have in BiGG, VMH, KEGG or MetaCyc, so a group may be only a fragment of its pathway.

1. Raffinose galactohydrolase (RAFGH), EC 3.2.1.22
   H2O + Raffinose → D-Galactose + Sucrose  (cytosol)
   Genes: WP_068091256.1

2. Beta-glucuronidase (tryptophanyl) (GLCAASE3)
   H2O + Tryptophanyl-beta-D-glucuronide → D-Glucuronate + H+ + L-Tryptophan  (cytosol)

3. Glucuronosyltransferase (tryptophanyl) (GLCURT)
   L-Tryptophan + UDP-D-glucuronate ⇌ UDP + Tryptophanyl-beta-D-glucuronide  (cytosol)